A KEGG organism pathway
Organism: Aurantimicrobium sp. MWH-Uga1 (Prokaryotes > Bacteria > Actinomycetota > Aurantimicrobium)
Derived from the reference map by orthology, which does not show that the pathway is active here.

Genes
  AURUGA1_00185: preprotein translocase subunit SecY [K03076]
  AURUGA1_01396: preprotein translocase subunit SecE [K03073]
  AURUGA1_00987: preprotein translocase subunit SecG [K03075]
  AURUGA1_00880: preprotein translocase subunit SecD [K03072]
  AURUGA1_00879: preprotein translocase subunit SecF [K03074]
  AURUGA1_00881: preprotein translocase subunit YajC [K03210]
  misCA (AURUGA1_01614): Membrane protein insertase MisCA precursor [K03217]
  AURUGA1_01273: preprotein translocase subunit SecA [K03070; EC 7.4.2.8]
  ffh (AURUGA1_01071): Signal recognition particle protein [K03106; EC 3.6.5.4]
  ftsY (AURUGA1_01072): Signal recognition particle receptor FtsY [K03110]
  tatA (AURUGA1_00798): Sec-independent protein translocase protein TatA [K03116]
  AURUGA1_00495: sec-independent translocase [K03117]
  tatC2 (AURUGA1_00799): Sec-independent protein translocase protein TatCy [K03118]
  lepB (AURUGA1_01056): Signal peptidase I [K03100; EC 3.4.21.89]
  lspA (AURUGA1_00995): Lipoprotein signal peptidase [K03101; EC 3.4.23.36]

This pathway is Protein export - Aurantimicrobium sp. MWH-Uga1.
KEGG pathway auw03060
Class: Genetic Information Processing > Folding, sorting and degradation
